# MCAM
Organism: Canis lupus familiaris

Receptors in cell-cell communication lists:
MCAM: listed by ConnectomeDB2025; inferred from the human pair; PMID 17982057